A KEGG organism pathway
Organism: Corynebacterium cystitidis (Prokaryotes > Bacteria > Actinomycetota > Corynebacterium)
Projected from a reference pathway through KEGG orthologs, so not all of it need apply to this organism.

[Reaction sequence 1]
Step 1: Chorismate => Anthranilate. Chorismate + Ammonia <=> Anthranilate + Pyruvate + H2O (R00985, EC 4.1.3.27). Catalysed by anthranilate synthase component I: trpE (SAMEA4530656_2633); anthranilate synthase component II: trpG (SAMEA4530656_2632). Alternatively: Chorismate + L-Glutamine <=> Anthranilate + Pyruvate + L-Glutamate (R00986, EC 4.1.3.27). Catalysed by anthranilate synthase component I: trpE; anthranilate synthase component II: trpG.
Step 2: Anthranilate <=> N-(5-Phospho-D-ribosyl)anthranilate. N-(5-Phospho-D-ribosyl)anthranilate + Diphosphate <=> Anthranilate + 5-Phospho-alpha-D-ribose 1-diphosphate (R01073, EC 2.4.2.18). Catalysed by anthranilate phosphoribosyltransferase: trpD (SAMEA4530656_2631).
Step 3: N-(5-Phospho-D-ribosyl)anthranilate <=> 1-(2-Carboxyphenylamino)-1-deoxy-D-ribulose 5-phosphate (R03509, EC 5.3.1.24). Catalysed by indole-3-glycerol phosphate synthase / phosphoribosylanthranilate isomerase: trpC_2 (SAMEA4530656_2630); phosphoribosyl isomerase A: priA_1 (SAMEA4530656_0781).
Step 4: 1-(2-Carboxyphenylamino)-1-deoxy-D-ribulose 5-phosphate <=> Indoleglycerol phosphate. 1-(2-Carboxyphenylamino)-1-deoxy-D-ribulose 5-phosphate <=> Indoleglycerol phosphate + CO2 + H2O (R03508, EC 4.1.1.48). Catalysed by indole-3-glycerol phosphate synthase: trpC_1 (SAMEA4530656_0786); indole-3-glycerol phosphate synthase / phosphoribosylanthranilate isomerase: trpC_2.
Step 5: Indoleglycerol phosphate <=> L-Tryptophan. L-Serine + Indoleglycerol phosphate <=> L-Tryptophan + D-Glyceraldehyde 3-phosphate + H2O (R02722, EC 4.2.1.20). Catalysed by tryptophan synthase alpha chain: trpA (SAMEA4530656_2628); tryptophan synthase beta chain: trpB1 (SAMEA4530656_1843), trpB (SAMEA4530656_2629).

[Reaction sequence 2 (genes listed for only part of it)]
Step 1: Phosphoenolpyruvate + D-Erythrose 4-phosphate => 2-Dehydro-3-deoxy-D-arabino-heptonate 7-phosphate. Phosphoenolpyruvate + D-Erythrose 4-phosphate + H2O <=> 2-Dehydro-3-deoxy-D-arabino-heptonate 7-phosphate + Orthophosphate (R01826, EC 2.5.1.54). Catalysed by 3-deoxy-7-phosphoheptulonate synthase: aroG_1 (SAMEA4530656_0715), aroG_2 (SAMEA4530656_1506).
Step 2: 2-Dehydro-3-deoxy-D-arabino-heptonate 7-phosphate => 3-Dehydroquinate. 2-Dehydro-3-deoxy-D-arabino-heptonate 7-phosphate <=> 3-Dehydroquinate + Orthophosphate (R03083, EC 4.2.3.4). Catalysed by 3-dehydroquinate synthase: aroB (SAMEA4530656_1002).
Step 3: 3-Dehydroquinate <=> 3-Dehydroshikimate. 3-Dehydroquinate <=> 3-Dehydroshikimate + H2O (R03084, EC 4.2.1.10). Catalysed by 3-dehydroquinate dehydratase II: aroQ (SAMEA4530656_1003).
Step 4: 3-Dehydroshikimate <=> Shikimate. Reaction R02413. No gene is listed for this step.
Step 5: Shikimate => Shikimate 3-phosphate. ATP + Shikimate <=> ADP + Shikimate 3-phosphate (R02412, EC 2.7.1.71). Catalysed by shikimate kinase: aroK (SAMEA4530656_1001).
Step 6: Shikimate 3-phosphate <=> 5-O-(1-Carboxyvinyl)-3-phosphoshikimate. Phosphoenolpyruvate + Shikimate 3-phosphate <=> Orthophosphate + 5-O-(1-Carboxyvinyl)-3-phosphoshikimate (R03460, EC 2.5.1.19). Catalysed by 3-phosphoshikimate 1-carboxyvinyltransferase: aroA (SAMEA4530656_1761).
Step 7: 5-O-(1-Carboxyvinyl)-3-phosphoshikimate => Chorismate. 5-O-(1-Carboxyvinyl)-3-phosphoshikimate <=> Chorismate + Orthophosphate (R01714, EC 4.2.3.5). Catalysed by chorismate synthase: aroC (SAMEA4530656_1000).

[Reaction sequence 3]
Step 1: Chorismate <=> Prephenate (R01715, EC 5.4.99.5). Catalysed by chorismate mutase: Csm (SAMEA4530656_1634).
Step 2: Prephenate => Phenylpyruvate. Prephenate <=> Phenylpyruvate + H2O + CO2 (R01373, EC 4.2.1.51). Catalysed by prephenate dehydratase: pheA (SAMEA4530656_2807).
Step 3: Phenylpyruvate <=> L-Phenylalanine. L-Phenylalanine + 2-Oxoglutarate <=> Phenylpyruvate + L-Glutamate (R00694, EC 2.6.1.9). Catalysed by histidinol-phosphate aminotransferase: hisC (SAMEA4530656_0775), pat (SAMEA4530656_2379).

[Reaction sequence 4]
Step 1: Chorismate <=> Prephenate. Reaction R01715 (Csm), as in step 1 of reaction sequence 3.
Step 2: Prephenate <=> 3-(4-Hydroxyphenyl)pyruvate. Prephenate + NAD+ <=> 3-(4-Hydroxyphenyl)pyruvate + CO2 + NADH + H+ (R01728, EC 1.3.1.12). Catalysed by prephenate dehydrogenase: tyrC (SAMEA4530656_2370).
Step 3: 3-(4-Hydroxyphenyl)pyruvate <=> L-Tyrosine. L-Tyrosine + 2-Oxoglutarate <=> 3-(4-Hydroxyphenyl)pyruvate + L-Glutamate (R00734, EC 2.6.1.9). Catalysed by histidinol-phosphate aminotransferase: hisC, pat.

[Further reactions]
L-Arogenate => L-Phenylalanine. L-Arogenate <=> L-Phenylalanine + H2O + CO2 (R00691, EC 4.2.1.51). Catalysed by prephenate dehydratase: pheA.
Indoleglycerol phosphate <=> Indole. Indoleglycerol phosphate <=> Indole + D-Glyceraldehyde 3-phosphate (R02340, EC 4.2.1.20). Catalysed by tryptophan synthase alpha chain: trpA; tryptophan synthase beta chain: trpB1, trpB.
Indole => L-Tryptophan. L-Serine + Indole <=> L-Tryptophan + H2O (R00674, EC 4.2.1.20). Catalysed by tryptophan synthase alpha chain: trpA; tryptophan synthase beta chain: trpB1, trpB.

This pathway is Phenylalanine, tyrosine and tryptophan biosynthesis - Corynebacterium cystitidis.
KEGG pathway ccys00400
Class: Metabolism > Amino acid metabolism

[Modules complete in this genome]
Tryptophan biosynthesis, chorismate => tryptophan (M00023)
